Pathway: Galactose metabolism - Methanobacterium sp. BAmetb5
KEGG pathway meto00052
Organism: Methanobacterium sp. BAmetb5 (Prokaryotes > Archaea > Methanobacteriota > Methanobacterium)
Projected from a reference pathway through KEGG orthologs, so not all of it need apply to this organism.
Class: Metabolism > Carbohydrate metabolism

## Reactions
UDP-alpha-D-galactose <=> UDP-glucose. UDP-glucose <=> UDP-alpha-D-galactose (R00291, EC 5.1.3.2). Catalysed by UDP-glucose 4-epimerase: galE (CIT02_05360).
D-Glucose 1-phosphate <=> UDP-glucose. UTP + D-Glucose 1-phosphate <=> Diphosphate + UDP-glucose (R00289, EC 2.7.7.9). Catalysed by UTP--glucose-1-phosphate uridylyltransferase: galU (CIT02_05350).
D-Glucose 1-phosphate <=> alpha-D-Glucose 6-phosphate (R00959, EC 5.4.2.2). Catalysed by phosphomannomutase / phosphoglucomutase: glmM (CIT02_06180).
